Organism: Arabidopsis thaliana
Source: MapMan bin assignment (MapMan store resource 532)

Genes assigned to this bin (4):
- TTL1 (tetratricopetide-repeat thioredoxin-like 1)
- TTL3 (tetratricopetide-repeat thioredoxin-like 3)
- TTL2 (tetratricopetide-repeat thioredoxin-like 2)
- TTL4 (tetratricopetide-repeat thioredoxin-like 4)

MapMan bin: Phytohormone action > brassinosteroid > perception and signal transduction > scaffold protein (TTL)
Identifier: 11.3.2.5
Parent bin: Phytohormone action > brassinosteroid > perception and signal transduction
